Reactions with no subsystem in Olivibacter sitiensis DSM 17696
Subsystem of EMBL GEMs Olivibacter sitiensis DSM 17696, a genome-scale metabolic model of Olivibacter sitiensis DSM 17696. It holds 15 reactions and 11 genes.

1. Alcohol dehydrogenase (propanol), EC 1.1.1.202
   NAD+ + 1-Propanol <=> H+ + NADH + Propanal  (cytosol)
   Genes: WP_028296329.1

2. Arsenate reductase (thioredoxin), EC 1.20.4.4
   Arsenate + Reduced thioredoxin => Arsenite + H2O + Oxidized thioredoxin  (cytosol)

3. Oxygen Independent coproporphyrinogen-III oxidase
   2 S-Adenosyl-L-methionine + Coproporphyrinogen III + 2 NADPH + 2 Ferredoxin (oxidized form 4:2) => 2 CO2 + 2 5'-Deoxyadenosine + 2 H+ + 2 L-Methionine + 2 NADP+ + Protoporphyrinogen IX + 2 Ferredoxin (reduced form 4:2)  (cytosol)
   Genes: WP_028295332.1

4. Biomass reaction
   0.000215957 10-Formyltetrahydrofolate + 0.497466 L-Alanine + 0.000215957 S-Adenosyl-L-methionine + 0.286451 L-Arginine + 0.233442 L-Asparagine + 0.233442 L-Aspartate + 52.4155 ATP + 0.00504062 Calcium + 0.00504062 Chloride + 0.000557809 CoA + 9.68419e-05 Co2+ + 0.129292 CTP + 0.000686609 Cu2+ + 0.0886878 L-Cysteine + 0.0253397 DATP + 0.0261638 DCTP + 0.0261638 DGTP + 0.0253397 DTTP + 0.000215957 FAD + 0.00650293 Fe2+ + 0.00756142 Fe3+ + 0.254849 L-Glutamine + 0.254849 L-Glutamate + 0.59329 Glycine + 0.208303 GTP + 47.0666 H2O + 0.0917461 L-Histidine + 0.281354 L-Isoleucine + 0.189029 Potassium + 0.436303 L-Leucine + 0.332324 L-Lysine + 0.148832 L-Methionine + 0.00840103 Magnesium + 0.000215957 5,10-Methylenetetrahydrofolate + 0.000669178 Mn2+ + 9.68419e-05 Menaquinol 8 + 0.00177318 NAD+ + 0.000432883 NADP+ + 0.179414 L-Phenylalanine + 0.214074 L-Proline + 0.000215957 Pyridoxal 5'-phosphate + 0.000215957 Riboflavin + 0.208977 L-Serine + 0.004201 Sulfate + 0.000215957 5,6,7,8-Tetrahydrofolate + 0.000215957 Thiamine diphosphate + 0.245675 L-Threonine + 0.0550478 L-Tryptophan + 0.133541 L-Tyrosine + 0.0968419 Undecaprenyl-diphospho-N-acetylmuramoyl-(N-acetylglucosamine)-L-ala-D-glu-meso-2,6-diaminopimeloyl-D-ala-D-ala + 0.139553 UTP + 0.409798 L-Valine + 0.000330231 Zinc => 52.2462 ADP + 52.2462 H+ + 52.242 Phosphate + 0.749462 Diphosphate  (cytosol)

5. CYSS2, EC 2.5.1.47
   O-Acetyl-L-serine + Thiosulfate => Acetate + S-Sulfo-L-cysteine  (cytosol)
   Genes: WP_028296093.1

6. Cysteine transaminase irreversible, EC 2.6.1.3
   L-Glutamate + Mercaptopyruvate => 2-Oxoglutarate + L-Cysteine  (cytosol)

7. Cystathionine b synthase
   L-Homocysteine + L-Serine => H2O + L Cystathionine  (cytosol)

8. Cystathionine g lyase
   H2O + L Cystathionine => 2-Oxobutanoate + L-Cysteine + Ammonium  (cytosol)
   Genes: WP_028296591.1

9. 3 hydroxyacyl CoA dehydratase  3 hydroxydodecanoyl CoA
   (S)-3-Hydroxydodecanoyl-CoA <=> H2O + Trans Dodec 2 enoyl CoA  (cytosol)
   Genes: WP_028297363.1

10. 3 hydroxyacyl CoA dehydrogenase  acetoacetyl CoA
   Acetoacetyl-CoA + H+ + NADH <=> NAD+ + S 3 Hydroxybutyryl CoA  (cytosol)
   Genes: WP_028296576.1 or WP_036602742.1

11. 3 hydroxyacyl CoA dehydratase  3 hydroxybutanoyl CoA
   S 3 Hydroxybutyryl CoA <=> Crotonoyl-CoA + H2O  (cytosol)
   Genes: WP_028297363.1

12. IMP cyclohydrolase, EC 3.5.4.10
   5-Formamido-1-(5-phospho-D-ribosyl)imidazole-4-carboxamide => H2O + IMP  (cytosol)
   Genes: WP_028295562.1

13. Phosphoglycerate kinase
   3-Phospho-D-glyceroyl phosphate + ADP <=> 3-Phospho-D-glycerate + ATP  (cytosol)
   Genes: WP_028295569.1

14. Phosphoglycerate mutase, EC 5.4.2.12
   3-Phospho-D-glycerate <=> D-Glycerate 2-phosphate  (cytosol)
   Genes: WP_028297312.1

15. Xylose isomerase, EC 5.3.1.5
   D-Fructose => D-Glucose  (cytosol)
   Genes: WP_028297579.1

Genes: WP_028296329.1, WP_028295332.1, WP_028296093.1, WP_028296591.1, WP_028297363.1, WP_028296576.1, WP_036602742.1, WP_028295562.1, WP_028295569.1, WP_028297312.1, WP_028297579.1